# Pantothenate and CoA biosynthesis - Fibrella sp. ES10-3-2-2
KEGG pathway fib00770
Organism: Fibrella sp. ES10-3-2-2 (Prokaryotes > Bacteria > Bacteroidota > Fibrella)
The steps and any description are KEGG's general ones. This genome's genes are matched to them by orthology.
Class: Metabolism > Metabolism of cofactors and vitamins

Coenzyme A biosynthesis, pantothenate => CoA (module M00120, complete in this genome)
Step 1: Pantothenate => D-4'-Phosphopantothenate. ATP + Pantothenate <=> ADP + D-4'-Phosphopantothenate (R03018, EC 2.7.1.33). Catalysed by type III pantothenate kinase: A6C57_13770, A6C57_24620.
Step 2: D-4'-Phosphopantothenate => (R)-4'-Phosphopantothenoyl-L-cysteine. CTP + D-4'-Phosphopantothenate + L-Cysteine <=> CMP + Diphosphate + (R)-4'-Phosphopantothenoyl-L-cysteine (R04231, EC 6.3.2.5). Catalysed by phosphopantothenoylcysteine decarboxylase / phosphopantothenate---cysteine ligase: A6C57_24660.
Step 3: (R)-4'-Phosphopantothenoyl-L-cysteine => Pantetheine 4'-phosphate. (R)-4'-Phosphopantothenoyl-L-cysteine <=> Pantetheine 4'-phosphate + CO2 (R03269, EC 4.1.1.36). Catalysed by phosphopantothenoylcysteine decarboxylase / phosphopantothenate---cysteine ligase: A6C57_24660.
Step 4: Pantetheine 4'-phosphate <=> Dephospho-CoA. ATP + Pantetheine 4'-phosphate <=> Diphosphate + Dephospho-CoA (R03035, EC 2.7.7.3). Catalysed by pantetheine-phosphate adenylyltransferase: A6C57_19820.
Step 5: Dephospho-CoA => CoA. ATP + Dephospho-CoA <=> ADP + CoA (R00130, EC 2.7.1.24). Catalysed by dephospho-CoA kinase: A6C57_19725.

Pantothenate biosynthesis, valine/L-aspartate => pantothenate (module M00119, partly present)
Step 1: L-Valine <=> 3-Methyl-2-oxobutanoic acid. L-Valine + 2-Oxoglutarate <=> 3-Methyl-2-oxobutanoic acid + L-Glutamate (R01214, EC 2.6.1.42). Catalysed by branched-chain amino acid aminotransferase: A6C57_05600.
Step 2: 3-Methyl-2-oxobutanoic acid => 2-Dehydropantoate. 5,10-Methylenetetrahydrofolate + 3-Methyl-2-oxobutanoic acid + H2O <=> Tetrahydrofolate + 2-Dehydropantoate (R01226, EC 2.1.2.11). Catalysed by 3-methyl-2-oxobutanoate hydroxymethyltransferase: A6C57_11235.
Step 3: 2-Dehydropantoate <=> (R)-Pantoate. Reaction R02472. No gene is listed for this step.
Step 4: New starting compound: L-Aspartate => beta-Alanine. L-Aspartate <=> beta-Alanine + CO2 (R00489, EC 4.1.1.11). Catalysed by aspartate 1-decarboxylase: A6C57_09950.
Step 5: (R)-Pantoate + beta-Alanine => Pantothenate. ATP + (R)-Pantoate + beta-Alanine <=> AMP + Diphosphate + Pantothenate (R02473, EC 6.3.2.1). Catalysed by pantoate--beta-alanine ligase: A6C57_08450.

Further reactions
  3-Aminopropanal => beta-Alanine. 3-Aminopropanal + NAD+ + H2O <=> beta-Alanine + NADH + H+ (R00904, EC 1.2.1.3). Catalysed by aldehyde dehydrogenase (NAD+): A6C57_21165.
  CoA + Apo-[acyl-carrier protein] => Acyl-carrier protein + Adenosine 3',5'-bisphosphate. CoA + Apo-[acyl-carrier protein] <=> Adenosine 3',5'-bisphosphate + Acyl-carrier protein (R01625, EC 2.7.8.-). Catalysed by 4'-phosphopantetheinyl transferase: A6C57_07355.
  Acyl-carrier protein => Pantetheine 4'-phosphate + Apo-[acyl-carrier protein]. Acyl-carrier protein + H2O <=> Pantetheine 4'-phosphate + Apo-[acyl-carrier protein] (R01623, EC 3.1.4.14). Catalysed by acyl carrier protein phosphodiesterase: A6C57_17290.
  Pyruvate => (S)-2-Acetolactate. (S)-2-Acetolactate + CO2 <=> 2 Pyruvate (R00226, EC 2.2.1.6). Catalysed by acetolactate synthase I/II/III large subunit: A6C57_06865; acetolactate synthase I/III small subunit: A6C57_06860.
  (S)-2-Acetolactate => (R)-2,3-Dihydroxy-3-methylbutanoate. (R)-2,3-Dihydroxy-3-methylbutanoate + NADP+ <=> (S)-2-Acetolactate + NADPH + H+ (R04439, EC 1.1.1.86). Catalysed by ketol-acid reductoisomerase: A6C57_06850.
  (R)-2,3-Dihydroxy-3-methylbutanoate => 3-Methyl-2-oxobutanoic acid. (R)-2,3-Dihydroxy-3-methylbutanoate <=> 3-Methyl-2-oxobutanoic acid + H2O (R04441, EC 4.2.1.9). Catalysed by dihydroxy-acid dehydratase: A6C57_06875.
  Pantetheine => Pantetheine 4'-phosphate. ATP + Pantetheine <=> ADP + Pantetheine 4'-phosphate (R02971, EC 2.7.1.33). Catalysed by type III pantothenate kinase: A6C57_13770, A6C57_24620.
  N-((R)-Pantothenoyl)-L-cysteine => (R)-4'-Phosphopantothenoyl-L-cysteine. ATP + N-((R)-Pantothenoyl)-L-cysteine <=> ADP + (R)-4'-Phosphopantothenoyl-L-cysteine (R04391, EC 2.7.1.33). Catalysed by type III pantothenate kinase: A6C57_13770, A6C57_24620.

Modules complete in this genome
  Valine/isoleucine biosynthesis, pyruvate => valine / 2-oxobutanoate => isoleucine (M00019)
  Coenzyme A biosynthesis, pantothenate => CoA (M00120)
